L-valine degradation in Hyalomma excavatum

Class: Amino-acid degradation. Proteins placed by automatic annotation (unreviewed entries).

Member: 3-hydroxyisobutyrate dehydrogenase (EC 1.1.1.31). Genes: A0A131XDX9
  3-hydroxy-2-methylpropanoate + NAD(+) = 2-methyl-3-oxopropanoate + NADH + H(+) [RHEA:17681]
Member: 3-hydroxyisobutyryl-CoA hydrolase (EC 3.1.2.4). Genes: A0A131XKB2
  3-hydroxy-2-methylpropanoyl-CoA + H2O = 3-hydroxy-2-methylpropanoate + CoA + H(+) [RHEA:20888]
